RNA biosynthesis > RNA polymerase I-dependent transcription > transcription termination factor (TTF1)
Elaeis guineensis, MapMan bin assignment (PLAZA 5.0)

Identifier: 15.2.6
Parent bin: RNA biosynthesis > RNA polymerase I-dependent transcription

Genes assigned to this bin (2):
- p5.00_sc00042_p0142
- p5.00_sc00042_p0139
